Target: Vstm2b
Organism: Mus musculus (translated from human by orthology)
Evidence: text mining, prediction, high-throughput screens or automatic expansion of pathway diagrams; not curated as such by hand
Identifier: Q9JME9
Protein name: V-set and transmembrane domain-containing protein 2B

Text-mined or predicted regulation:
Transcription factors without a cited paper, each regulates transcription of Vstm2b: Ctcf [ENCODE-proximal, PAZAR, DoRothEA confidence D]; Egr1, Esr1, Foxp1, Gata3, Stat1, Tfap2c [PAZAR, DoRothEA confidence D]